acetate formation from acetyl-CoA I

Organism: Bacillus subtilis 168
Source: BsubCyc 2.6
This pathway was predicted computationally in this organism.

Reaction steps:
1. phosphate + acetyl-CoA => acetyl phosphate + coenzyme A (EC 2.3.1.8; PHOSACETYLTRANS-RXN)
   enzyme: phosphotransacetylase, encoded by pta (BSU37660)
2. ADP + acetyl phosphate => ATP + acetate (EC 2.7.2.1; ACETATEKIN-RXN)
   enzyme: acetate kinase, encoded by ackA (BSU29470)

Genes (2): pta, ackA

Identifier: PWY0-1312
Pathway class: Fermentation to Acetate
Part of: superpathway of acetate utilization and formation; pyruvate fermentation to acetate IV; acetyl-CoA fermentation to butyrate II
Evidence: computational
